Lipoprotein biosynthesis (signal peptide cleavage) in Thermocatellispora tengchongensis

Class: Protein modification. Proteins placed by automatic annotation (unreviewed entries).

Other members. Genes: lspA (HNP84_001438, A0A840P6T5)
